# Glioma - Mesocricetus auratus (golden hamster)
KEGG pathway maua05214
Organism: Mesocricetus auratus (golden hamster) (Eukaryotes > Animals > Mammals > Rodents)
The steps and any description are KEGG's general ones. This genome's genes are matched to them by orthology.
Class: Human Diseases > Cancer: specific types

## Interactions and regulation (reference wiring, genes placed by orthology)
Key: -> activation, -| inhibition, => induced expression, =| repressed expression, --- binding, -+- dissociation, ..> indirect effect, -/- lost interaction, ... state change.
Egf -> Egfr
Egfr -> Plcg1/Plcg2; Shc1 group (Shc1, Shc2, Shc3, Shc4) (phosphorylation)
Egfr -> Pik3cb group (Pik3cb, Pik3cd, Pik3ca, Pik3r2, Pik3r1, 101831400 [PIK3R1_2_3])
Plcg1/Plcg2 -> D-myo-Inositol 1,4,5-trisphosphate; Diacylglycerol
Diacylglycerol -> Prkca/Prkcb/Prkcg
Prkca/Prkcb/Prkcg -> Hras group (Hras, Kras, Nras, 121137054 [NRAS]) (indirect effect)
Hras group -> Braf/Raf1/Araf; Pik3cb group
Pik3cb group -> Phosphatidylinositol-3,4,5-trisphosphate
Phosphatidylinositol-3,4,5-trisphosphate -> Akt1/Akt3/Akt2
Akt1/Akt3/Akt2 -> Mtor (phosphorylation)
Braf/Raf1/Araf -> Map2k1/Map2k2 (phosphorylation)
Map2k1/Map2k2 -> Mapk1/Mapk3 (phosphorylation)
Shc1 group -> Grb2
Grb2 -> Sos2/Sos1
Sos2/Sos1 -> Hras group
Tgfa -> Egfr
Pdgfa/Pdgfb -> Pdgfra/Pdgfrb
Pdgfra/Pdgfrb -> Plcg1/Plcg2; Shc1 group (phosphorylation)
Pdgfra/Pdgfrb -> Pik3cb group
Igf1 -> Igf1r
Igf1r -> Plcg1/Plcg2; Shc1 group (phosphorylation)
Igf1r -> Pik3cb group
Calcium cation -> Calm3 group (Calm3, Calm1, Calm2, Calml4, Calml6, 101825969 [CALM], 101833206 [CALM], 101840179 [CALM], 101840457 [CALM], 121136988 [CALM]); Prkca/Prkcb/Prkcg
Calm3 group -> Camk1 group (Camk1, Camk1g, Camk1d, Camk2g, Camk2d, Camk2b, Camk2a, Camk4)
Camk1 group -> Hras group (indirect effect)
Cdkn2a -/- Mdm2/121134106 [MDM2]
Mdm2/121134106 [MDM2] -| Tp53
Tp53 => Cdkn1a
Cdkn1a -| the complex of Ccnd1 + Cdk4/Cdk6/121136139 [CDK6]
the complex of Ccnd1 + Cdk4/Cdk6/121136139 [CDK6] phosphorylates Rb1
Rb1 -+- E2f1/E2f2/E2f3
Pten -/- Phosphatidylinositol-3,4,5-trisphosphate
D-myo-Inositol 1,4,5-trisphosphate -> Plcg1/Plcg2
Cdkn2a -/- the complex of Ccnd1 + Cdk4/Cdk6/121136139 [CDK6]
Tp53 -/- Cdkn1a; Gadd45b/Gadd45g/Gadd45a; Bax; Bak1; Ddb2; Polk
the complex of Ccnd1 + Cdk4/Cdk6/121136139 [CDK6] phosphorylates Rb1

## Genes
Pik3cb (101823280): phosphatidylinositol 4,5-bisphosphate 3-kinase catalytic subunit beta isoform [K00922; EC 2.7.1.153]
Pik3cd (101828739): phosphatidylinositol 4,5-bisphosphate 3-kinase catalytic subunit delta isoform isoform X4 [K00922; EC 2.7.1.153]
Pik3ca (101843471): phosphatidylinositol 4,5-bisphosphate 3-kinase catalytic subunit alpha isoform [K00922; EC 2.7.1.153]
Pten (101825008): phosphatidylinositol 3,4,5-trisphosphate 3-phosphatase and dual-specificity protein phosphatase PTEN [K01110; EC 3.1.3.16, 3.1.3.48, 3.1.3.67]
Plcg1 (101824564): LOW QUALITY PROTEIN: 1-phosphatidylinositol 4,5-bisphosphate phosphodiesterase gamma-1 [K01116; EC 3.1.4.11]
Cdk4 (101839492): cyclin-dependent kinase 4 [K02089; EC 2.7.11.22]
Cdk6 (101823943): cyclin-dependent kinase 6 [K02091; EC 2.7.11.22]
121136139: cyclin-dependent kinase 12-like [K02091; EC 2.7.11.22]
Bax (101842912): apoptosis regulator BAX isoform X1 [K02159]
Calm3 (101823161): calmodulin-3 [K02183]
101825969: calmodulin-1-like [K02183]
Calm1 (101828975): calmodulin-1 [K02183]
Calm2 (101832379): calmodulin-2 [K02183]
101833206: calmodulin-A-like [K02183]
Calml4 (101834468): calmodulin-like protein 4 [K02183]
101840179: calmodulin-like protein 3 [K02183]
101840457: calmodulin-4 [K02183]
Calml6 (121135759): calmodulin-like protein 6 [K02183]
121136988: calmodulin-alpha-like [K02183]
Pik3r2 (101829045): phosphatidylinositol 3-kinase regulatory subunit beta isoform X2 [K02649]
101831400: phosphatidylinositol 3-kinase regulatory subunit gamma isoform X1 [K02649]
Pik3r1 (101835039): phosphatidylinositol 3-kinase regulatory subunit alpha isoform X1 [K02649]
Prkca (101837515): protein kinase C alpha type isoform X1 [K02677; EC 2.7.11.13]
Hras (101838968): GTPase HRas isoform X1 [K02833]
Sos2 (101840462): LOW QUALITY PROTEIN: son of sevenless homolog 2 [K03099]
Sos1 (101842876): son of sevenless homolog 1 [K03099]
Polk (101843915): DNA polymerase kappa [K03511; EC 2.7.7.7]
Egf (101830366): pro-epidermal growth factor [K04357]
Pdgfa (101832477): platelet-derived growth factor subunit A isoform X2 [K04359]
Egfr (101838749): epidermal growth factor receptor isoform X2 [K04361; EC 2.7.10.1]
Pdgfra (101822506): platelet-derived growth factor receptor alpha isoform X2 [K04363; EC 2.7.10.1]
Grb2 (101842418): growth factor receptor-bound protein 2 [K04364]
Braf (101823512): serine/threonine-protein kinase B-raf isoform X1 [K04365; EC 2.7.11.1]
Raf1 (101843997): RAF proto-oncogene serine/threonine-protein kinase isoform X2 [K04366; EC 2.7.11.1]
Map2k1 (101831139): dual specificity mitogen-activated protein kinase kinase 1 isoform X1 [K04368; EC 2.7.12.2]
Map2k2 (101822879): dual specificity mitogen-activated protein kinase kinase 2 isoform X1 [K04369; EC 2.7.12.2]
Mapk1 (101825943): mitogen-activated protein kinase 1 [K04371; EC 2.7.11.24]
Mapk3 (101841668): LOW QUALITY PROTEIN: mitogen-activated protein kinase 3 [K04371; EC 2.7.11.24]
Gadd45b (101825262): growth arrest and DNA damage-inducible protein GADD45 beta [K04402]
Gadd45g (101831283): growth arrest and DNA damage-inducible protein GADD45 gamma [K04402]
Gadd45a (101834560): LOW QUALITY PROTEIN: growth arrest and DNA damage-inducible protein GADD45 alpha [K04402]
Tp53 (101833915): cellular tumor antigen p53 [K04451]
Akt1 (101825464): RAC-alpha serine/threonine-protein kinase [K04456; EC 2.7.11.1]
Akt3 (101840296): RAC-gamma serine/threonine-protein kinase [K04456; EC 2.7.11.1]
Akt2 (101842312): RAC-beta serine/threonine-protein kinase isoform X1 [K04456; EC 2.7.11.1]
Ccnd1 (101837554): G1/S-specific cyclin-D1 [K04503]
Camk2g (101830635): calcium/calmodulin-dependent protein kinase type II subunit gamma isoform X5 [K04515; EC 2.7.11.17]
Camk2d (101833285): calcium/calmodulin-dependent protein kinase type II subunit delta isoform X1 [K04515; EC 2.7.11.17]
Camk2b (101833722): calcium/calmodulin-dependent protein kinase type II subunit beta isoform X13 [K04515; EC 2.7.11.17]
Camk2a (101841273): calcium/calmodulin-dependent protein kinase type II subunit alpha isoform X1 [K04515; EC 2.7.11.17]
Igf1r (101825606): insulin-like growth factor 1 receptor [K05087; EC 2.7.10.1]
Pdgfrb (101840188): platelet-derived growth factor receptor beta [K05089; EC 2.7.10.1]
Igf1 (101823090): insulin-like growth factor I [K05459]
Plcg2 (101831758): 1-phosphatidylinositol 4,5-bisphosphate phosphodiesterase gamma-2 [K05859; EC 3.1.4.11]
Camk4 (101841141): calcium/calmodulin-dependent protein kinase type IV isoform X2 [K05869; EC 2.7.11.17]
Shc1 (101841290): SHC-transforming protein 1 isoform X1 [K06279]
Rb1 (101831842): retinoblastoma-associated protein isoform X1 [K06618]
E2f3 (101840780): transcription factor E2F3 isoform X1 [K06620]
Cdkn2a (101825322): cyclin-dependent kinase inhibitor 2A [K06621]
Cdkn1a (101826412): cyclin-dependent kinase inhibitor 1 [K06625]
Mdm2 (101833011): E3 ubiquitin-protein ligase Mdm2 [K06643; EC 2.3.2.27]
121134106: LOW QUALITY PROTEIN: E3 ubiquitin-protein ligase Mdm2-like [K06643; EC 2.3.2.27]
Mtor (101835701): serine/threonine-protein kinase mTOR isoform X1 [K07203; EC 2.7.11.1]
Kras (101835944): GTPase KRas isoform X1 [K07827]
Nras (101841999): GTPase NRas isoform X1 [K07828]
121137054: GTPase NRas-like [K07828]
Tgfa (101823727): protransforming growth factor alpha [K08774]
Camk1 (101830491): calcium/calmodulin-dependent protein kinase type 1 isoform X1 [K08794; EC 2.7.11.17]
Camk1g (101834500): calcium/calmodulin-dependent protein kinase type 1G isoform X2 [K08794; EC 2.7.11.17]
Camk1d (101841832): calcium/calmodulin-dependent protein kinase type 1D isoform X1 [K08794; EC 2.7.11.17]
Araf (101826679): serine/threonine-protein kinase A-Raf isoform X2 [K08845; EC 2.7.11.1]
E2f2 (101842818): transcription factor E2F2 isoform X1 [K09389]
Ddb2 (101843985): DNA damage-binding protein 2 isoform X1 [K10140]
Bak1 (101838274): bcl-2 homologous antagonist/killer [K14021]
Pdgfb (101835912): platelet-derived growth factor subunit B isoform X1 [K17386]
Shc2 (101843435): SHC-transforming protein 2 [K17447]
Shc3 (101832424): SHC-transforming protein 3 [K17448]
Shc4 (101841602): SHC-transforming protein 4 [K17449]
E2f1 (101831709): transcription factor E2F1 [K17454]
Prkcb (101824743): protein kinase C beta type isoform X1 [K19662; EC 2.7.11.13]
Prkcg (101828136): LOW QUALITY PROTEIN: protein kinase C gamma type [K19663; EC 2.7.11.13]
